A KEGG organism pathway
Organism: Nocardioides euryhalodurans (Prokaryotes > Bacteria > Actinomycetota > Nocardioides)
The steps and any description are KEGG's general ones. This genome's genes are matched to them by orthology.

Genes
EXE57_12400: amino acid racemase [K01779; EC 5.1.1.13]
EXE57_14945: amino acid racemase [K01779; EC 5.1.1.13]

Name of this pathway: Nonribosomal peptide structures - Nocardioides euryhalodurans
KEGG pathway noy01054
Class: Metabolism > Metabolism of terpenoids and polyketides
